Organism: Sebaldella termitidis ATCC 33386. Proteins placed by automatic annotation (unreviewed entries).

Sub-pathway: D-glyceraldehyde 3-phosphate and acetaldehyde from 2-deoxy-alpha-D-ribose 1-phosphate
Step 2 of 2: deoxyribose-phosphate aldolase (EC 4.1.2.4). Genes: deoC (Sterm_1790, D1AIR4), deoC (Sterm_3256, D1APR3), deoC (Sterm_3408, D1AQI7), deoC (Sterm_3719, D1ARR7)
  2-deoxy-D-ribose 5-phosphate = D-glyceraldehyde 3-phosphate + acetaldehyde [RHEA:12821]

Pathway: 2-deoxy-D-ribose 1-phosphate degradation (carbohydrate degradation) in Sebaldella termitidis ATCC 33386.
